Organism: Natronorubrum bangense JCM 10635, genome GCF_004799645.1 (Euryarchaeota); 5 of 6 orthologous groups of one pathway present.

- GdhA, Glutamate dehydrogenase (COG0334; EC 1.4.1.2;EC 1.4.1.4): DV706_RS01425 (WP_006067959.1, 418 aa), DV706_RS01440 (WP_006067962.1, 424 aa), DV706_RS10650 (WP_006064623.1, 426 aa)
- GlnA, Glutamine synthetase (COG0174; EC 6.3.1.2): DV706_RS09755 (WP_006064804.1, 451 aa), DV706_RS19345 (WP_006067369.1, 451 aa)
- GltB1, Glutamate synthase domain 1 (COG0067; EC 1.4.1.13): DV706_RS09190 (WP_136350849.1, 1514 aa)
- GltB2, Glutamate synthase domain 2 (COG0069; EC 1.4.1.13): DV706_RS09190 (WP_136350849.1, 1514 aa)
- GltB3, Glutamate synthase domain 3 (COG0070; EC 1.4.1.13): DV706_RS09190 (WP_136350849.1, 1514 aa)
Not found in this genome: GltD (COG0493)

Pathway or system: Glutamine biosynthesis.
